# Nucleotide excision repair - Riemerella columbina
KEGG pathway rcl03420
Organism: Riemerella columbina (Prokaryotes > Bacteria > Bacteroidota > Riemerella)
Derived from the reference map by orthology, which does not show that the pathway is active here.
Class: Genetic Information Processing > Replication and repair

Genes
- mfd (NYR17_02995): transcription-repair coupling factor [K03723; EC 5.6.2.4]
- uvrA (NYR17_05315): excinuclease ABC subunit UvrA [K03701]
- uvrA (NYR17_03730): excinuclease ABC subunit UvrA [K03701]
- uvrB (NYR17_02445): excinuclease ABC subunit UvrB [K03702]
- uvrC (NYR17_09060): excinuclease ABC subunit UvrC [K03703]
- NYR17_07405: UvrD-helicase domain-containing protein [K03657; EC 5.6.2.4]
- polA (NYR17_07400): DNA polymerase I [K02335; EC 2.7.7.7]
- ligA (NYR17_03305): NAD-dependent DNA ligase LigA [K01972; EC 6.5.1.2]
